superpathway of purine nucleotides de novo biosynthesis I

Organism: Capsella grandiflora
Source: CgrandifloraCyc enzyme list, placed on PMN pathways by enzyme name (computationally predicted pathway/genome database)

Reactions in order:
[5-aminoimidazole ribonucleotide biosynthesis I]
1. 5-phospho-α-D-ribose 1-diphosphate + L-glutamine + H2O => 5-phospho-β-D-ribosylamine + diphosphate + L-glutamate (EC 2.4.2.14; PRPPAMIDOTRANS-RXN)
   enzyme: amidophosphoribosyltransferase, encoded by Cagra.2350s0023, Cagra.1383s0068, Cagra.2660s0002
2. 5-phospho-β-D-ribosylamine + ATP + glycine => H+ + ADP + phosphate + N1-(5-phospho-β-D-ribosyl)glycinamide (EC 6.3.4.13; GLYRIBONUCSYN-RXN)
   no enzyme is linked to this step in the database
3. an N10-formyltetrahydrofolate + N1-(5-phospho-β-D-ribosyl)glycinamide => a tetrahydrofolate + N2-formyl-N1-(5-phospho-β-D-ribosyl)glycinamide + H+ (EC 2.1.2.2; GART-RXN)
   enzyme: phosphoribosylglycinamide formyltransferase, encoded by Cagra.1508s0073
4. ATP + N2-formyl-N1-(5-phospho-β-D-ribosyl)glycinamide + L-glutamine + H2O => H+ + L-glutamate + ADP + phosphate + 2-(formamido)-N1-(5-phospho-β-D-ribosyl)acetamidine (EC 6.3.5.3; FGAMSYN-RXN)
   enzyme: phosphoribosylformylglycinamide synthetase, encoded by Cagra.3132s0014
5. ATP + 2-(formamido)-N1-(5-phospho-β-D-ribosyl)acetamidine => H+ + ADP + phosphate + 5-amino-1-(5-phospho-β-D-ribosyl)imidazole (EC 6.3.3.1; AIRS-RXN)
   enzyme: phosphoribosylformylglycinamide cyclo-ligase, encoded by Cagra.1742s0018
[inosine-5'-phosphate biosynthesis II]
6. 5-amino-1-(5-phospho-β-D-ribosyl)imidazole + CO2 <=> 2 H+ + 5-amino-1-(5-phospho-D-ribosyl)imidazole-4-carboxylate (EC 4.1.1.21; AIRCARBOXY-RXN)
   enzyme: phosphoribosylaminoimidazole carboxylase, encoded by Cagra.18121s0012
7. ATP + 5-amino-1-(5-phospho-D-ribosyl)imidazole-4-carboxylate + L-aspartate => H+ + ADP + phosphate + 5'-phosphoribosyl-4-(N-succinocarboxamide)-5-aminoimidazole (EC 6.3.2.6; SAICARSYN-RXN)
   no enzyme is linked to this step in the database
8. 5'-phosphoribosyl-4-(N-succinocarboxamide)-5-aminoimidazole => fumarate + 5-amino-1-(5-phospho-D-ribosyl)imidazole-4-carboxamide (EC 4.3.2.2; AICARSYN-RXN)
   enzyme: 5'-phosphoribosyl-4-(N-succinocarboxamide)-5-aminoimidazole lyase, encoded by Cagra.2935s0013
9. an N10-formyltetrahydrofolate + 5-amino-1-(5-phospho-D-ribosyl)imidazole-4-carboxamide => a tetrahydrofolate + 5-formamido-1-(5-phospho-D-ribosyl)-imidazole-4-carboxamide (EC 2.1.2.3; AICARTRANSFORM-RXN)
   enzyme: AICAR transformylase, encoded by Cagra.0993s0015
10. 5-formamido-1-(5-phospho-D-ribosyl)-imidazole-4-carboxamide => IMP + H2O (EC 3.5.4.10; IMPCYCLOHYDROLASE-RXN)
   enzyme: IMP cyclohydrolase, encoded by Cagra.0993s0015
[guanosine ribonucleotides de novo biosynthesis]
11. IMP + H2O + NAD+ <=> XMP + NADH + H+ (EC 1.1.1.205; IMP-DEHYDROG-RXN)
   enzyme: inosine 5'-monophosphate dehydrogenase, encoded by Cagra.0824s0007, Cagra.1725s0021
12. XMP + H2O + L-glutamine + ATP => 2 H+ + L-glutamate + GMP + diphosphate + AMP (EC 6.3.5.2; GMP-SYN-GLUT-RXN)
   enzyme: xanthosine-5'-phosphate:L-glutamine amido-ligase (AMP-forming), encoded by Cagra.2104s0006
13. ATP + GMP <=> ADP + GDP (EC 2.7.4.8; GUANYL-KIN-RXN)
   enzyme: guanylate kinase, encoded by Cagra.13389s0002, Cagra.3793s0010, Cagra.11298s0002, Cagra.0578s0084
14. ATP + GDP => ADP + GTP (EC 2.7.4.6; GDPKIN-RXN)
   no enzyme is linked to this step in the database
[guanosine deoxyribonucleotides de novo biosynthesis I]
15. GDP + a reduced thioredoxin => dGDP + an oxidized thioredoxin + H2O (EC 1.17.4.1; GDPREDUCT-RXN)
   enzyme: ribonucleoside-diphosphate reductase, encoded by Cagra.0076s0001, Cagra.2374s0031, Cagra.0026s0078, Cagra.5650s0001
16. ATP + dGDP => ADP + dGTP (EC 2.7.4.6; DGDPKIN-RXN)
   no enzyme is linked to this step in the database
[adenosine ribonucleotides de novo biosynthesis]
17. L-aspartate + IMP + GTP => adenylosuccinate + phosphate + GDP + 2 H+ (EC 6.3.4.4; ADENYLOSUCCINATE-SYNTHASE-RXN)
   enzyme: adenylosuccinate synthetase, encoded by Cagra.0578s0090
18. adenylosuccinate => AMP + fumarate (EC 4.3.2.2; AMPSYN-RXN)
   enzyme: adenylosuccinate lyase, encoded by Cagra.2935s0013
19. ATP + AMP <=> 2 ADP (EC 2.7.4.3; ADENYL-KIN-RXN)
   enzyme: adenylate kinase, encoded by Cagra.1561s0046, Cagra.14133s0001, Cagra.17452s0002, Cagra.0888s0011, Cagra.0716s0042, Cagra.5333s0001, Cagra.0248s0018
[adenosine deoxyribonucleotides de novo biosynthesis I]
20. ADP + a reduced thioredoxin => dADP + an oxidized thioredoxin + H2O (EC 1.17.4.1; ADPREDUCT-RXN)
21. ATP + dADP => ADP + dATP (EC 2.7.4.6; DADPKIN-RXN)
   no enzyme is linked to this step in the database

Genes (28): Cagra.2350s0023, Cagra.1383s0068, Cagra.2660s0002, Cagra.1508s0073, Cagra.3132s0014, Cagra.1742s0018, Cagra.18121s0012, Cagra.2935s0013, Cagra.0993s0015, Cagra.0824s0007, Cagra.1725s0021, Cagra.2104s0006, Cagra.13389s0002, Cagra.3793s0010, Cagra.11298s0002, Cagra.0578s0084, Cagra.0076s0001, Cagra.2374s0031, Cagra.0026s0078, Cagra.5650s0001, Cagra.0578s0090, Cagra.1561s0046, Cagra.14133s0001, Cagra.17452s0002, Cagra.0888s0011, Cagra.0716s0042, Cagra.5333s0001, Cagra.0248s0018

Identifier: PWY-841
Synonyms: purine biosynthesis 2
Pathway class: Purine Nucleotide De Novo Biosynthesis
Sub-pathways: guanosine deoxyribonucleotides de novo biosynthesis I; guanosine ribonucleotides de novo biosynthesis; adenosine ribonucleotides de novo biosynthesis; inosine-5'-phosphate biosynthesis II; 5-aminoimidazole ribonucleotide biosynthesis I
Linked pathways: glycine -> glycine biosynthesis I
Evidence in the reference record: computational

Summary (from the reference record of this pathway):
Purine nucleotides participate in many aspects of cellular metabolism including the structure of DNA and RNA, serving as enzyme cofactors, functioning in cellular signaling, acting as phosphate group donors, and generating cellular energy. Maintenance of the proper balance of intracellular pools of these nucleotides is critical to normal function. This occurs through a combination of de novo biosynthesis and salvage pathways for pre-existing purine bases, nucleosides and nucleotides. The de novo biosynthetic pathway for purine nucleotides is highly conserved among organisms, but its regulation and the organization of the genes encoding the enzymes vary. This fourteen step pathway contains ten steps that branch at IMP to form AMP and GMP, each in two steps. Regulation of the pathway has been well studied in microbes such as Escherichia coli, Bacillus subtilis and Saccharomyces cerevisiae, but little is known about its regulation in higher eukaryotes (metazoa and plants [PMID 8938402]). The pathway appears to vary in archaea [PMID 9150241]. Some organisms, such as the mycoplasmas, do not biosynthesize purine and pyrimidine bases de novo and must rely on salvage pathways [PMID 11737647]. In Saccharomyces cerevisiae regulation of the pathway occurs at both the enzyme level as shown in this pathway, and at the genetic level. For example, at the genetic level positive-acting regulatory proteins Bas1 and Pho2 and biosynthetic intermediates 5'-phosphoribosyl-4-(N-succinocarboxamide)-5-aminoimidazole and/or 5-amino-1-(5-phospho-D-ribosyl)imidazole-4-carboxamide are required to derepress ADE gene expression. Reviewed in [PMID 17052198] and [PMID 1574589].
